# Phenylalanine metabolism - Pseudoxanthomonas winnipegensis
KEGG pathway pwi00360
Organism: Pseudoxanthomonas winnipegensis (Prokaryotes > Bacteria > other Gammaproteobacteria > Pseudoxanthomonas)
Derived from the reference map by orthology, which does not show that the pathway is active here.
Class: Metabolism > Amino acid metabolism

## Reactions
  trans-Cinnamate => cis-3-(3-Carboxyethenyl)-3,5-cyclohexadiene-1,2-diol. trans-Cinnamate + Oxygen + NADH + H+ <=> cis-3-(3-Carboxyethenyl)-3,5-cyclohexadiene-1,2-diol + NAD+ (R06783, EC 1.14.12.19). Catalysed by 3-phenylpropionate/trans-cinnamate dioxygenase ferredoxin component: MWN52_12625.
  5-Carboxy-2-pentenoyl-CoA => (3S)-3-Hydroxyadipyl-CoA. 5-Carboxy-2-pentenoyl-CoA + H2O <=> (3S)-3-Hydroxyadipyl-CoA (R06942, EC 4.2.1.17). Catalysed by enoyl-CoA hydratase: MWN52_01225.
  (3S)-3-Hydroxyadipyl-CoA => 3-Oxoadipyl-CoA. (3S)-3-Hydroxyadipyl-CoA + NAD+ <=> 3-Oxoadipyl-CoA + NADH + H+ (R06941, EC 1.1.1.157). Catalysed by 3-hydroxybutyryl-CoA dehydrogenase: MWN52_01230.
  Phenylpropanoate => cis-3-(Carboxy-ethyl)-3,5-cyclo-hexadiene-1,2-diol. Phenylpropanoate + Oxygen + NADH + H+ <=> cis-3-(Carboxy-ethyl)-3,5-cyclo-hexadiene-1,2-diol + NAD+ (R06782, EC 1.14.12.19). Catalysed by 3-phenylpropionate/trans-cinnamate dioxygenase ferredoxin component: MWN52_12625.
  Phenylpyruvate <=> L-Phenylalanine. L-Phenylalanine + 2-Oxoglutarate <=> Phenylpyruvate + L-Glutamate (R00694, EC 2.6.1.57, 2.6.1.9). Catalysed by histidinol-phosphate aminotransferase: MWN52_03870, hisC (MWN52_08755); aromatic-amino-acid transaminase: MWN52_00260.
  D-Phenylalanine => Phenylpyruvate. D-Phenylalanine + H2O + Quinone <=> Phenylpyruvate + Ammonia + Hydroquinone (R01374, EC 1.4.5.1). Catalysed by D-amino-acid dehydrogenase: MWN52_14940.
  Phenylpyruvate => 2-Hydroxyphenylacetate. Phenylpyruvate + Oxygen <=> 2-Hydroxyphenylacetate + CO2 (R01372, EC 1.13.11.27). Catalysed by 4-hydroxyphenylpyruvate dioxygenase: hppD (MWN52_16705).
  2-Phenylacetamide => Phenylacetic acid. 2-Phenylacetamide + H2O <=> Phenylacetic acid + Ammonia (R02540, EC 3.5.1.4). Catalysed by amidase: MWN52_05470.
  L-Phenylalanine => 2-Phenylacetamide. L-Phenylalanine + Oxygen <=> 2-Phenylacetamide + CO2 (R00698, EC 1.11.1.21). Catalysed by catalase-peroxidase: katG (MWN52_07540).
  Phenethylamine <=> Phenylacetaldehyde. Phenethylamine + Oxygen + H2O <=> Phenylacetaldehyde + Ammonia + Hydrogen peroxide (R02613, EC 1.4.3.4). Catalysed by monoamine oxidase: MWN52_03855.
  L-Phenylalanine => L-Tyrosine. Tetrahydrobiopterin + L-Phenylalanine + Oxygen <=> Dihydrobiopterin + L-Tyrosine + H2O (R01795, EC 1.14.16.1). Catalysed by phenylalanine-4-hydroxylase: phhA (MWN52_00340).
  Phenylethyl alcohol <=> Phenylacetaldehyde. Phenylethyl alcohol + NAD+ <=> Phenylacetaldehyde + NADH + H+ (R02611, EC 1.1.1.90). Catalysed by aryl-alcohol dehydrogenase: MWN52_00095.
